Adenosylcobalamin biosynthesis in Clostridium grantii DSM 8605

Class: Cofactor biosynthesis. Proteins placed by automatic annotation (unreviewed entries).

Sub-pathway: cob(II)yrinate a,c-diamide from sirohydrochlorin (anaerobic route)
Step 2 of 10: cobalt-factor II C(20)-methyltransferase (EC 2.1.1.151). Genes: SAMN02745207_02089 (A0A1M5V5C2)
  Co-precorrin-2 + S-adenosyl-L-methionine = Co-precorrin-3 + S-adenosyl-L-homocysteine + H(+) [RHEA:17997]
Step 6 of 10: cobalt-precorrin-5B (C(1))-methyltransferase (EC 2.1.1.195). Genes: cbiD (SAMN02745207_02086, A0A1M5V5E0)
  Co-precorrin-5B + S-adenosyl-L-methionine = Co-precorrin-6A + S-adenosyl-L-homocysteine [RHEA:26285]
Step 10 of 10: cobyrinate a,c-diamide synthase (glutamine-hydrolyzing) (EC 6.3.5.11). Genes: cbiA (SAMN02745207_02084, A0A1M5V5B7)
  cob(II)yrinate + 2 L-glutamine + 2 ATP + 2 H2O = cob(II)yrinate a,c diamide + 2 L-glutamate + 2 ADP + 2 phosphate + 2 H(+) [RHEA:26289]

Sub-pathway: adenosylcobalamin from cob(II)yrinate a,c-diamide
Step 5 of 7: adenosylcobinamide-phosphate guanylyltransferase (EC 2.7.7.62); adenosylcobinamide kinase (EC 2.7.1.156). Genes: SAMN02745207_02826 (A0A1M5WDD6)
  adenosylcob(III)inamide phosphate + GTP + H(+) = adenosylcob(III)inamide-GDP + diphosphate [RHEA:22712]
  adenosylcob(III)inamide + GTP = adenosylcob(III)inamide phosphate + GDP + H(+) [RHEA:15765]
  adenosylcob(III)inamide + ATP = adenosylcob(III)inamide phosphate + ADP + H(+) [RHEA:15769]
Step 7 of 7: adenosylcobinamide-GDP ribazoletransferase (EC 2.7.8.26). Genes: cobS (SAMN02745207_02829, A0A1M5WCW8)
  alpha-ribazole + adenosylcob(III)inamide-GDP = adenosylcob(III)alamin + GMP + H(+) [RHEA:16049]
  alpha-ribazole 5'-phosphate + adenosylcob(III)inamide-GDP = adenosylcob(III)alamin 5'-phosphate + GMP + H(+) [RHEA:23560]

Not placed at a step:
Other members. Genes: cobD (SAMN02745207_01884, A0A1M5UT58), cobQ (SAMN02745207_01883, A0A1M5UT98), SAMN02745207_02085 (A0A1M5V4Y0), SAMN02745207_02088 (A0A1M5V535), SAMN02745207_02090 (A0A1M5V5B4), SAMN02745207_02092 (A0A1M5V5C0), cbiM (SAMN02745207_02094, A0A1M5V5I7), SAMN02745207_02093 (A0A1M5V5P1), SAMN02745207_02087 (A0A1M5V5W6)
